3,4-dihydroxybenzoate biosynthesis in Penicillium expansum

Class: Aromatic compound metabolism. Proteins placed by automatic annotation (unreviewed entries).

Sub-pathway: 3,4-dihydroxybenzoate from 3-dehydroquinate
Step 1 of 2: 3-dehydroquinate dehydratase (EC 4.2.1.10). Genes: qutE (PEX2_101360, A0A0A2I2Y4)
  3-dehydroquinate = 3-dehydroshikimate + H2O [RHEA:21096]
